EMBL GEMs Rhodanobacter spathiphylli B39: Glycolysis / Gluconeogenesis
Organism: Rhodanobacter spathiphylli B39
17 reactions and 26 genes.
The model file names no subsystems; reactions are grouped by the subsystem or pathway that their identifiers have in BiGG, VMH, KEGG or MetaCyc, so a group may be only a fragment of its pathway.

reaction | equation | compartment | EC | gene rule | PMID
ALCD2y: Alcohol dehydrogenase (ethanol, NADP) | Ethanol + NADP+ <-> Acetaldehyde + H+ + NADPH | cytosol | 1.1.1.1, 1.1.1.184, 1.1.1.2 | WP_007805496.1 | -
ENO: Enolase | D-Glycerate 2-phosphate <-> H2O + Phosphoenolpyruvate | cytosol | 4.2.1.11 | WP_007809118.1 | -
PYK: Pyruvate kinase | ADP + H+ + Phosphoenolpyruvate -> ATP + Pyruvate | cytosol | 2.7.1.40 | WP_007805186.1 or WP_007807522.1 | -
PDH: Pyruvate dehydrogenase | CoA + NAD+ + Pyruvate -> Acetyl-CoA + CO2 + NADH | cytosol | 2.3.1.12 | (WP_007805252.1 and WP_007807466.1 and WP_083845963.1) or (WP_007807466.1 and WP_040673451.1 and WP_083845963.1) or (WP_007808233.1 and WP_007808235.1 and WP_007810268.1) | -
PPS: Phosphoenolpyruvate synthase | ATP + H2O + Pyruvate -> AMP + 2 H+ + Phosphoenolpyruvate + Phosphate | cytosol | 2.7.9.2 | WP_007805300.1 or WP_007808921.1 | -
FBA: Fructose-bisphosphate aldolase | D-Fructose 1,6-bisphosphate <-> Dihydroxyacetone phosphate + Glyceraldehyde 3-phosphate | cytosol | 4.1.2.13 | WP_007806083.1 | -
TPI: Triose-phosphate isomerase | Dihydroxyacetone phosphate <-> Glyceraldehyde 3-phosphate | cytosol | 5.3.1.1 | WP_007808832.1 | -
GAPD: Glyceraldehyde-3-phosphate dehydrogenase | Glyceraldehyde 3-phosphate + NAD+ + Phosphate <-> 3-Phospho-D-glyceroyl phosphate + H+ + NADH | cytosol | 1.2.1.59 | WP_007807517.1 | -
PGK: Phosphoglycerate kinase | 3-Phospho-D-glycerate + ATP <-> 3-Phospho-D-glyceroyl phosphate + ADP | cytosol | 2.7.2.3 | WP_007807536.1 | -
FBP: Fructose-bisphosphatase | D-Fructose 1,6-bisphosphate + H2O -> D-Fructose 6-phosphate + Phosphate | cytosol | 3.1.3.11 | WP_007809605.1 or WP_007809777.1 | -
PGI: Glucose-6-phosphate isomerase | D-Glucose 6-phosphate <-> D-Fructose 6-phosphate | cytosol | 5.3.1.9 | WP_007809951.1 | -
HEX1: Hexokinase (D-glucose:ATP) | ATP + D-Glucose -> ADP + D-Glucose 6-phosphate + H+ | cytosol | 2.7.1.2 | WP_007810333.1 | -
PEPCK_re: PEPCK re | GTP + Oxaloacetate -> CO2 + GDP + Phosphoenolpyruvate | cytosol | 4.1.1.32 | WP_007807631.1 | -
PGM: Phosphoglycerate mutase | D-Glycerate 2-phosphate <-> 3-Phospho-D-glycerate | cytosol | 5.4.2.12 | WP_007804229.1 or WP_007807056.1 | -
GLCP: Glycogen phosphorylase | Glycogen + Phosphate -> D-Glucose 1-phosphate | cytosol | - | - | -
GLGC: Glucose-1-phosphate adenylyltransferase | ATP + D-Glucose 1-phosphate + H+ -> ADPglucose + Diphosphate | cytosol | 2.7.7.27 | WP_007805444.1 | -
GLCS1: Glycogen synthase (ADPGlc) | ADPglucose -> ADP + Glycogen + H+ | cytosol | 2.4.1.21 | WP_007806585.1 | -